UDP-alpha-D-glucuronate biosynthesis in Acinetobacter venetianus RAG-1 = CIP 110063

Class: Nucleotide-sugar biosynthesis. Proteins placed by automatic annotation (unreviewed entries).

Sub-pathway: UDP-alpha-D-glucuronate from UDP-alpha-D-glucose
Step 1 of 1: UDP-glucose 6-dehydrogenase (EC 1.1.1.22). Genes: F959_00553 (N8YNV5)
  UDP-alpha-D-glucose + 2 NAD(+) + H2O = UDP-alpha-D-glucuronate + 2 NADH + 3 H(+) [RHEA:23596]
